5-phospho-alpha-D-ribose 1-diphosphate biosynthesis in Gouania willdenowi

Class: Metabolic intermediate biosynthesis. Proteins placed by automatic annotation (unreviewed entries).

Other members. Genes: prps1b (A0A8C5DLE9)
